L-histidine biosynthesis in Ktedonobacter racemifer DSM 44963

Class: Amino-acid biosynthesis. Proteins placed by automatic annotation (unreviewed entries).

Sub-pathway: L-histidine from 5-phospho-alpha-D-ribose 1-diphosphate
Step 1 of 9: ATP phosphoribosyltransferase (EC 2.4.2.17). Genes: Krac_9967 (D6TEP4)
  1-(5-phospho-beta-D-ribosyl)-ATP + diphosphate = 5-phospho-alpha-D-ribose 1-diphosphate + ATP [RHEA:18473]
Step 3 of 9: phosphoribosyl-AMP cyclohydrolase (EC 3.5.4.19); phosphoribosyl-ATP diphosphatase (EC 3.6.1.31). Genes: hisI (Krac_0971, D6U5W8)
  1-(5-phospho-beta-D-ribosyl)-5'-AMP + H2O = 1-(5-phospho-beta-D-ribosyl)-5-[(5-phospho-beta-D-ribosylamino)methylideneamino]imidazole-4-carboxamide [RHEA:20049]
  1-(5-phospho-beta-D-ribosyl)-ATP + H2O = 1-(5-phospho-beta-D-ribosyl)-5'-AMP + diphosphate + H(+) [RHEA:22828]
Step 4 of 9: 1-(5-phosphoribosyl)-5-[(5-phosphoribosylamino)methylideneamino]imidazole-4-carboxamide isomerase (EC 5.3.1.16). Genes: hisA (Krac_9964, D6TEP1)
  1-(5-phospho-beta-D-ribosyl)-5-[(5-phospho-beta-D-ribosylamino)methylideneamino]imidazole-4-carboxamide = 5-[(5-phospho-1-deoxy-D-ribulos-1-ylimino)methylamino]-1-(5-phospho-beta-D-ribosyl)imidazole-4-carboxamide [RHEA:15469]
Step 5 of 9: imidazole glycerol-phosphate synthase (EC 4.3.2.10). Genes: hisF (Krac_9963, D6TEP0)
  5-[(5-phospho-1-deoxy-D-ribulos-1-ylimino)methylamino]-1-(5-phospho-beta-D-ribosyl)imidazole-4-carboxamide + L-glutamine = D-erythro-1-(imidazol-4-yl)glycerol 3-phosphate + 5-amino-1-(5-phospho-beta-D-ribosyl)imidazole-4-carboxamide + L-glutamate + H(+) [RHEA:24793]
Step 5 of 9: imidazole glycerol-phosphate synthase (EC 4.3.2.10); glutaminase (EC 3.5.1.2). Genes: hisH (Krac_9965, D6TEP2)
  5-[(5-phospho-1-deoxy-D-ribulos-1-ylimino)methylamino]-1-(5-phospho-beta-D-ribosyl)imidazole-4-carboxamide + L-glutamine = D-erythro-1-(imidazol-4-yl)glycerol 3-phosphate + 5-amino-1-(5-phospho-beta-D-ribosyl)imidazole-4-carboxamide + L-glutamate + H(+) [RHEA:24793]
  L-glutamine + H2O = L-glutamate + NH4(+) [RHEA:15889]
Step 7 of 9: histidinol-phosphate transaminase (EC 2.6.1.9). Genes: hisC (Krac_8999, D6TQI8)
  L-histidinol phosphate + 2-oxoglutarate = 3-(imidazol-4-yl)-2-oxopropyl phosphate + L-glutamate [RHEA:23744]
Step 8 of 9: histidinol-phosphatase (EC 3.1.3.15). Genes: Krac_10485 (D6THG0)
  L-histidinol phosphate + H2O = L-histidinol + phosphate [RHEA:14465]
